DTDP-L-rhamnose biosynthesis in Sphingobium psychrophilum

Class: Carbohydrate biosynthesis. Proteins placed by automatic annotation (unreviewed entries).

Member: dTDP-4-dehydrorhamnose 3,5-epimerase (EC 5.1.3.13). Genes: rfbC (HHL08_23300, A0A7X9WZY7)
  dTDP-4-dehydro-6-deoxy-alpha-D-glucose = dTDP-4-dehydro-beta-L-rhamnose [RHEA:16969]
Member: dTDP-4-dehydrorhamnose reductase (EC 1.1.1.133). Genes: rfbD (HHL08_23310, A0A7X9WZY1)
  dTDP-beta-L-rhamnose + NADP(+) = dTDP-4-dehydro-beta-L-rhamnose + NADPH + H(+) [RHEA:21796]
